Pathway: Tyrosine metabolism - Acetobacterium woodii
KEGG pathway awo00350
Organism: Acetobacterium woodii (Prokaryotes > Bacteria > Clostridia > Acetobacterium)
Genes are placed on KEGG's reference pathway by orthology. The organism may not use every step.
Class: Metabolism > Amino acid metabolism

Reactions
L-Tyrosine <=> 3-(4-Hydroxyphenyl)pyruvate. L-Tyrosine + 2-Oxoglutarate <=> 3-(4-Hydroxyphenyl)pyruvate + L-Glutamate (R00734, EC 2.6.1.1, 2.6.1.9). Catalysed by aspartate aminotransferase: aspB1 (Awo_c08010); histidinol-phosphate aminotransferase: hisC (Awo_c22220).
3,4-Dihydroxyphenylethyleneglycol <=> 3,4-Dihydroxymandelaldehyde. 3,4-Dihydroxyphenylethyleneglycol + NAD+ <=> 3,4-Dihydroxymandelaldehyde + NADH + H+ (R04880, EC 1.1.1.1). Catalysed by acetaldehyde dehydrogenase / alcohol dehydrogenase: adhE (Awo_c06310); alcohol dehydrogenase: adh6 (Awo_c25410).
